Polypeptide chain elongation in Syphacia muris

Class: Protein biosynthesis. Proteins placed by automatic annotation (unreviewed entries).

Other members. Genes: A0A0N5ATJ7
